MapMan bin: Nucleotide metabolism > pyrimidines > de novo biosynthesis > carbamoyl phosphate synthetase heterodimer
Species: Carpinus fangiana
Database: MapMan bin assignment (PLAZA 5.0)
Identifier: 6.2.1.1
Parent bin: Nucleotide metabolism > pyrimidines > de novo biosynthesis
Child terms with annotated genes: Nucleotide metabolism > pyrimidines > de novo biosynthesis > carbamoyl phosphate synthetase heterodimer > large subunit (2); Nucleotide metabolism > pyrimidines > de novo biosynthesis > carbamoyl phosphate synthetase heterodimer > small subunit (2)

Nucleotide metabolism > pyrimidines > de novo biosynthesis > carbamoyl phosphate synthetase heterodimer > large subunit (2):
Cfa011371, Cfa022738

Nucleotide metabolism > pyrimidines > de novo biosynthesis > carbamoyl phosphate synthetase heterodimer > small subunit (2):
Cfa021606, Cfa002865
